# Carbohydrate metabolism > sucrose metabolism > regulation of sucrose/starch partitioning > bifunctional 6-phosphofructo-2-kinase and fructose-2,6-bisphosphatase

Organism: Salvia bowleyana
Source: MapMan bin assignment (PLAZA 5.0)

Genes assigned to this bin (1):
- SalBow2G2371

Identifier: 3.1.5.1
Parent bin: Carbohydrate metabolism > sucrose metabolism > regulation of sucrose/starch partitioning
